MapMan bin: Coenzyme metabolism > iron-sulfur cluster assembly machinery > mitochondrial ISC system > assembly phase > adrenodoxin oxidoreductase
Species: Chlamydomonas reinhardtii
Database: MapMan bin assignment (PLAZA 5.0)
Identifier: 7.11.2.1.6
Parent bin: Coenzyme metabolism > iron-sulfur cluster assembly machinery > mitochondrial ISC system > assembly phase

Genes assigned to this bin (1):
- CHLRE_13g562550v5 (uncharacterized protein)
